Organism: Lonicera japonica
Source: MapMan bin assignment (PLAZA 5.0)

Cohesin regulator complex (15):
Lj1A568G9, Lj1A67T41, Lj1C40T8, Lj2A1184G69, Lj2A851G15, Lj2A868G26, Lj2C849G3, Lj2C853G1, Lj2C854G2, Lj2C868T4, Lj2C873G2, Lj2C873T5, Lj2C874G5, Lj5C342T6, Lju1074A3G37

Cohesin loading (3):
Lj2C1106G3, Lj2C227T10, Lju41A4T71

Cohesin establishment (7):
Lj9C494G11 Lj2A35G43 Lj7A732T27 Lj1A1051T45 Lj1C1208G1 Lj2C256T17 Lj9C494T13

Cohesin dissociation (3):
Lj2A1009T38, Lj9A311T56, Lj9C311G18

Spindle assembly checkpoint machinery (12):
Lj4C790T17, Lj5C283T7, Lj4A790T66, Lj1A959T84, Lj4A595G17, Lj5C218T18, Lj4A601G4, Lj2A325G49, Lj7A339T40, Lj4A813T64, Lj8C109T7, Lj6A820T82

II spindle orientation (3):
Lj8A97T49, Lj1A588T24, Lj7C297T5

MapMan bin: Cell cycle organisation > mitosis and meiosis > sister chromatid separation
Identifier: 13.3.4
Parent bin: Cell cycle organisation > mitosis and meiosis
Child terms with annotated genes: Cell cycle organisation > mitosis and meiosis > sister chromatid separation > cohesin regulator complex (15); Cell cycle organisation > mitosis and meiosis > sister chromatid separation > cohesin loading (3); Cell cycle organisation > mitosis and meiosis > sister chromatid separation > cohesin establishment (7); Cell cycle organisation > mitosis and meiosis > sister chromatid separation > cohesin dissociation (3); Cell cycle organisation > mitosis and meiosis > sister chromatid separation > spindle assembly checkpoint machinery (12); Cell cycle organisation > mitosis and meiosis > sister chromatid separation > meiosis II spindle orientation (3)
